Entner-Doudoroff pathway in Derxia gummosa DSM 723

Class: Carbohydrate metabolism. Proteins placed by automatic annotation (unreviewed entries).

Member: phosphogluconate dehydratase (EC 4.2.1.12). Genes: edd (A0A8B6X6I6)
  6-phospho-D-gluconate = 2-dehydro-3-deoxy-6-phospho-D-gluconate + H2O [RHEA:17277]
